Organism: Beta vulgaris subsp. vulgaris
Source: MapMan bin assignment (MapMan store resource 534)

Genes assigned to this bin (1):
- bv6_142010_npsj

MapMan bin: Cell wall organisation > hemicellulose > xyloglucan > modification and degradation > 1,6-alpha-xylosidase
Identifier: 21.2.1.2.5
Parent bin: Cell wall organisation > hemicellulose > xyloglucan > modification and degradation
